Ethanolamine degradation in Beijerinckia indica subsp. indica ATCC 9039

Class: Amine and polyamine degradation. Proteins placed by automatic annotation (unreviewed entries).

Member: ethanolamine ammonia-lyase (EC 4.3.1.7). Genes: eutB (Bind_0065, B2IB24), eutC (Bind_0066, B2IB25)
  ethanolamine = acetaldehyde + NH4(+) [RHEA:15313]
